Assembly and cell surface presentation of NMDA receptors

Organism: Danio rerio
Source: Reactome R-DRE-9609736

Inferred computationally, by protein orthology, from the curated human pathway; names of forms and residue numbers follow that pathway's proteins.

PMID: 30056832, 8139656, 11823786, 28303017, 27558536, 23686171, 9849671, 26045554, 1350383, 9495808, 12008020, 15920196, 30479490, 17514195, 20716669, 7903167, 29242355, 17997397, 24607230, 11160393

Parent pathway: Activation of NMDA receptors and postsynaptic events

Steps in order:

Step 1: Formation of di-heterotetramers of GluN1 (GRIN1) and GluN2A (GRIN2A)
Equation: 2 GRIN1 (grin1b) + 2 F1QDE5 → GRIN1:GRIN2A di-heterotetramer
Takes place in: endoplasmic reticulum membrane
Where:
  GRIN1:GRIN2A di-heterotetramer = complex of 2 GRIN1 (grin1b), 2 F1QDE5
PMID: 8139656, 30590034, 16281028, 1350383
Next: step 2

Step 2: GluN1:GluN2 (GRIN1:GRIN2) NMDA receptors traffic to the plasma membrane
Equation: GRIN1:GRIN2A,C,D di-heteromers, GRIN1:GRIN2 tri-heteromers [endoplasmic reticulum membrane] → GRIN1:GRIN2A,C,D di-heteromers,GRIN1:GRIN2 tri-heteromers [plasma membrane]
Where:
  GRIN1:GRIN2A,C,D di-heteromers, GRIN1:GRIN2 tri-heteromers = any of GRIN1:GRIN2A di-heterotetramer, GRIN1:GRIN2C di-heterotetramer, GRIN1:GRIN2D di-heterotetramer, GRIN1:GRIN2A:GRIN2B tri-heterotetramer, GRIN1:GRIN2A:GRIN2C tri-heterotetramer, GRIN1:GRIN2A:GRIN2D tri-heterotetramer, GRIN1:GRIN2B:GRIN2D tri-heterotetramer
  GRIN1:GRIN2C di-heterotetramer = complex of 2 GRIN1 (grin1b), 2 E7FGL8
  GRIN1:GRIN2D di-heterotetramer = complex of 2 GRIN1 (grin1b), 2 GRIN2D (grin2da)
  GRIN1:GRIN2A:GRIN2B tri-heterotetramer = complex of 2 GRIN1 (grin1b), GRIN2B (grin2bb), F1QDE5
  GRIN1:GRIN2A:GRIN2C tri-heterotetramer = complex of 2 GRIN1 (grin1b), F1QDE5, E7FGL8
  GRIN1:GRIN2A:GRIN2D tri-heterotetramer = complex of 2 GRIN1 (grin1b), F1QDE5, GRIN2D (grin2da)
  GRIN1:GRIN2B:GRIN2D tri-heterotetramer = complex of 2 GRIN1 (grin1b), GRIN2B (grin2bb), GRIN2D (grin2da)
  GRIN1:GRIN2A,C,D di-heteromers,GRIN1:GRIN2 tri-heteromers = any of GRIN1:GRIN2A di-heterotetramer, GRIN1:GRIN2A:GRIN2C tri-heterotetramer, GRIN1:GRIN2C di-heterotetramer, GRIN1:GRIN2A:GRIN2D tri-heterotetramer, GRIN1:GRIN2B:GRIN2D tri-heterotetramer, GRIN1:GRIN2D di-heterotetramer
PMID: 17855605

Participating genes (5): E7FGL8, F1QDE5, grin1b, grin2bb, grin2da